A KEGG organism pathway
Organism: Cherax quadricarinatus (Australian red claw crayfish) (Eukaryotes > Animals > other Arthropods > Crustaceans)
Genes are placed on KEGG's reference pathway by orthology. The organism may not use every step.

[Reaction sequence 1]
1) L-Serine + L-Homocysteine => L-Cystathionine. L-Serine + L-Homocysteine <=> L-Cystathionine + H2O (R01290, EC 4.2.1.22). Catalysed by cystathionine beta-synthase: Cbs (128694452).
2) L-Cystathionine <=> L-Cysteine. L-Cystathionine + H2O <=> L-Cysteine + Ammonia + 2-Oxobutanoate (R01001, EC 4.4.1.1). Catalysed by cystathionine gamma-lyase: Cth (128702201).

[Reaction sequence 2 (genes listed for only part of it)]
1) Betaine => N,N-Dimethylglycine. Betaine + L-Homocysteine <=> N,N-Dimethylglycine + L-Methionine (R02821, EC 2.1.1.5). Catalysed by betaine-homocysteine S-methyltransferase: 128696652.
2) N,N-Dimethylglycine => Sarcosine. Reaction R01565. No gene is listed for this step.
3) Sarcosine => Glycine. Sarcosine + Tetrahydrofolate + Electron-transferring flavoprotein <=> Glycine + 5,10-Methylenetetrahydrofolate + Reduced electron-transferring flavoprotein (R00611, EC 1.5.8.3). Catalysed by sarcosine dehydrogenase: Sardh (128701620).

[Reaction sequence 3 (genes listed for only part of it)]
1) 3-Phospho-D-glycerate <=> 3-Phosphonooxypyruvate. 3-Phospho-D-glycerate + NAD+ <=> 3-Phosphonooxypyruvate + NADH + H+ (R01513, EC 1.1.1.95). Catalysed by D-3-phosphoglycerate dehydrogenase / 2-oxoglutarate reductase: 128687889.
2) 3-Phosphonooxypyruvate <=> O-Phospho-L-serine. O-Phospho-L-serine + 2-Oxoglutarate <=> 3-Phosphonooxypyruvate + L-Glutamate (R04173, EC 2.6.1.52). Catalysed by phosphoserine aminotransferase: 128692363, 138851933.
3) O-Phospho-L-serine => L-Serine. Reaction R00582. No gene is listed for this step.

[Reaction sequence 4 (genes listed for only part of it)]
1) Glycine + Lipoylprotein <=> [Protein]-S8-aminomethyldihydrolipoyllysine + CO2 (R03425, EC 1.4.4.2). Catalysed by glycine cleavage system P protein (glycine dehydrogenase): 128684880.
2) [Protein]-S8-aminomethyldihydrolipoyllysine + Tetrahydrofolate => Dihydrolipoylprotein + 5,10-Methylenetetrahydrofolate + Ammonia. Reaction R04125. No gene is listed for this step.
3) Dihydrolipoylprotein => Lipoylprotein. Dihydrolipoylprotein + NAD+ <=> Lipoylprotein + NADH + H+ (R03815, EC 1.8.1.4). Catalysed by dihydrolipoyl dehydrogenase: 128687368.
4) From the substrate of step 2: Glycine + Tetrahydrofolate => Ammonia + 5,10-Methylenetetrahydrofolate. Glycine + Tetrahydrofolate + NAD+ <=> 5,10-Methylenetetrahydrofolate + Ammonia + CO2 + NADH + H+ (R01221, EC 1.4.1.27). Catalysed by glycine cleavage system P protein (glycine dehydrogenase): 128684880; dihydrolipoyl dehydrogenase: 128687368; glycine cleavage system H protein: ppl (128697500).

[Further reactions]
* Sarcosine => Glycine. Sarcosine + H2O + Oxygen <=> Glycine + Formaldehyde + Hydrogen peroxide (R00610, EC 1.5.3.1). Catalysed by sarcosine oxidase / L-pipecolate oxidase: 128696241.
* Glycine <=> L-Serine. 5,10-Methylenetetrahydrofolate + Glycine + H2O <=> Tetrahydrofolate + L-Serine (R00945, EC 2.1.2.1). Catalysed by glycine hydroxymethyltransferase: Shmt (128688674).
* L-Serine => Pyruvate. L-Serine <=> Pyruvate + Ammonia (R00220, EC 4.3.1.17, 4.3.1.19). Catalysed by L-serine/L-threonine ammonia-lyase: 128686160.
* Betaine aldehyde => Betaine. Betaine aldehyde + NAD+ + H2O <=> Betaine + NADH + 2 H+ (R02565, EC 1.2.1.8). Catalysed by aldehyde dehydrogenase family 7 member A1: Aldh7A1 (128689413).
* Betaine aldehyde => Betaine. Betaine aldehyde + NADP+ + H2O <=> Betaine + NADPH + 2 H+ (R02566, EC 1.2.1.8). Catalysed by aldehyde dehydrogenase family 7 member A1: Aldh7A1.
* L-Threonine <=> Glycine. L-Threonine <=> Glycine + Acetaldehyde (R00751, EC 4.1.2.48). Catalysed by threonine aldolase: 128693534, 128693670.
* Glycine <=> Sarcosine. S-Adenosyl-L-methionine + Glycine <=> S-Adenosyl-L-homocysteine + Sarcosine (R00367, EC 2.1.1.20). Catalysed by glycine N-methyltransferase: Gnmt (128704780).
* Glycine <=> L-2-Amino-3-oxobutanoic acid. Acetyl-CoA + Glycine <=> CoA + L-2-Amino-3-oxobutanoic acid (R00371, EC 2.3.1.29). Catalysed by glycine C-acetyltransferase: Gcat (128702864).
* Glycine <=> Glyoxylate. Glycine + 2-Oxoglutarate <=> Glyoxylate + L-Glutamate (R00372, EC 2.6.1.44). Catalysed by alanine-glyoxylate transaminase / serine-glyoxylate transaminase / serine-pyruvate transaminase: Agxt (128696343).
* Glycine => 5-Aminolevulinate. Succinyl-CoA + Glycine <=> 5-Aminolevulinate + CoA + CO2 (R00830, EC 2.3.1.37). Catalysed by 5-aminolevulinate synthase: Alas (128696699).
* Glycine <=> L-Allothreonine. L-Allothreonine <=> Glycine + Acetaldehyde (R06171, EC 4.1.2.48). Catalysed by threonine aldolase: 128693534, 128693670.
* L-Threonine => 2-Oxobutanoate. L-Threonine <=> 2-Oxobutanoate + Ammonia (R00996, EC 4.3.1.19). Catalysed by L-serine/L-threonine ammonia-lyase: 128686160.
* L-Threonine => L-2-Amino-3-oxobutanoic acid. L-Threonine + NAD+ <=> L-2-Amino-3-oxobutanoic acid + NADH + H+ (R01465, EC 1.1.1.103). Catalysed by threonine 3-dehydrogenase: Tdh (128697802).
* L-Serine <=> Hydroxypyruvate. L-Serine + Pyruvate <=> Hydroxypyruvate + L-Alanine (R00585, EC 2.6.1.51). Catalysed by alanine-glyoxylate transaminase / serine-glyoxylate transaminase / serine-pyruvate transaminase: Agxt.
* L-Serine <=> Glycine. L-Serine + Glyoxylate <=> Hydroxypyruvate + Glycine (R00588, EC 2.6.1.45). Catalysed by alanine-glyoxylate transaminase / serine-glyoxylate transaminase / serine-pyruvate transaminase: Agxt.
* L-Serine <=> D-Serine (R00589, EC 5.1.1.18). Catalysed by serine racemase: 128697712, 128697751.
* D-Serine <=> Pyruvate. D-Serine <=> Pyruvate + Ammonia (R00221, EC 4.3.1.18). Catalysed by D-serine ammonia-lyase: 128700647.
* L-Serine => L-Cysteine. L-Serine + Hydrogen sulfide <=> L-Cysteine + H2O (R00891, EC 4.2.1.22). Catalysed by cystathionine beta-synthase: Cbs.
* D-Glycerate <=> Hydroxypyruvate. D-Glycerate + NAD+ <=> Hydroxypyruvate + NADH + H+ (R01388, EC 1.1.1.81). Catalysed by glyoxylate/hydroxypyruvate reductase: 128697716.
* D-Glycerate <=> Hydroxypyruvate. D-Glycerate + NADP+ <=> Hydroxypyruvate + NADPH + H+ (R01392, EC 1.1.1.79, 1.1.1.81). Catalysed by glyoxylate/hydroxypyruvate reductase: 128697716.
* D-Glycerate => 2-Phospho-D-glycerate. D-Glycerate + ATP <=> 2-Phospho-D-glycerate + ADP (R08572, EC 2.7.1.165). Catalysed by glycerate 2-kinase: 128684816.
* 2-Phospho-D-glycerate <=> 3-Phospho-D-glycerate (R01518, EC 5.4.2.11). Catalysed by 2,3-bisphosphoglycerate-dependent phosphoglycerate mutase: Pglym78 (128688489).

The pathway described above: Glycine, serine and threonine metabolism - Cherax quadricarinatus (Australian red claw crayfish)
KEGG pathway cqd00260
Class: Metabolism > Amino acid metabolism

[Modules complete in this genome]
* Cysteine biosynthesis, homocysteine + serine => cysteine (M00338)
* Betaine metabolism, animals, betaine => glycine (M00974)
